Fatty acid biosynthesis in Vibrio ishigakensis

Class: Lipid metabolism. Proteins placed by automatic annotation (unreviewed entries).

Member: beta-ketoacyl-[acyl-carrier-protein] synthase III (EC 2.3.1.180). Genes: fabH (JCM19231_1630, A0A0B8P2I2)
  malonyl-[ACP] + acetyl-CoA + H(+) = 3-oxobutanoyl-[ACP] + CO2 + CoA [RHEA:12080]
Member: 3-hydroxyacyl-[acyl-carrier-protein] dehydratase (EC 4.2.1.59); trans-2-decenoyl-[acyl-carrier-protein] isomerase (EC 5.3.3.14). Genes: fabA (JCM19231_2897, A0A0B8NSF7)
  a (3R)-hydroxyacyl-[ACP] = a (2E)-enoyl-[ACP] + H2O [RHEA:13097]
  (3R)-hydroxydecanoyl-[ACP] = (2E)-decenoyl-[ACP] + H2O [RHEA:41860]
  (2E)-decenoyl-[ACP] = (3Z)-decenoyl-[ACP] [RHEA:23568]
Member: 3-oxoacyl-[acyl-carrier-protein] reductase (EC 1.1.1.100). Genes: JCM19231_1742 (A0A0B8NXH9)
  a (3R)-hydroxyacyl-[ACP] + NADP(+) = a 3-oxoacyl-[ACP] + NADPH + H(+) [RHEA:17397]
Member: beta-ketoacyl-[acyl-carrier-protein] synthase I (EC 2.3.1.41). Genes: JCM19231_4499 (A0A0B8NUF0)
  a fatty acyl-[ACP] + malonyl-[ACP] + H(+) = a 3-oxoacyl-[ACP] + holo-[ACP] + CO2 [RHEA:22836]
  (3Z)-decenoyl-[ACP] + malonyl-[ACP] + H(+) = 3-oxo-(5Z)-dodecenoyl-[ACP] + holo-[ACP] + CO2 [RHEA:54940]
Member: beta-ketoacyl-[acyl-carrier-protein] synthase I (EC 2.3.1.41); beta-ketoacyl-[acyl-carrier-protein] synthase II (EC 2.3.1.179). Genes: JCM19231_1740 (A0A0B8NQZ8)
  a fatty acyl-[ACP] + malonyl-[ACP] + H(+) = a 3-oxoacyl-[ACP] + holo-[ACP] + CO2 [RHEA:22836]
  (9Z)-hexadecenoyl-[ACP] + malonyl-[ACP] + H(+) = 3-oxo-(11Z)-octadecenoyl-[ACP] + holo-[ACP] + CO2 [RHEA:55040]
Other members. Genes: JCM19231_5409 (A0A0B8NSM4), acpP (JCM19231_1741, A0A0B8NSZ5)
